Phospholipid metabolism in Legionella bozemanae

Class: Lipid metabolism. Proteins placed by automatic annotation (unreviewed entries).

Member: acyl phosphate:glycerol-3-phosphate acyltransferase (EC 2.3.1.275). Genes: plsY (Lboz_3318, A0A0W0RDK4)
  an acyl phosphate + sn-glycerol 3-phosphate = a 1-acyl-sn-glycero-3-phosphate + phosphate [RHEA:34075]
Member: phosphate acyltransferase (EC 2.3.1.274). Genes: plsX (Lboz_2149, A0A0W0RR02)
  a fatty acyl-[ACP] + phosphate = an acyl phosphate + holo-[ACP] [RHEA:42292]
